Protein lipoylation via endogenous pathway in Pseudomonas spelaei

Class: Protein modification. Proteins placed by automatic annotation (unreviewed entries).

Sub-pathway: protein N(6)-(lipoyl)lysine from octanoyl-[acyl-carrier-protein]
Step 1 of 2: lipoyl(octanoyl) transferase (EC 2.3.1.181). Genes: lipB (GNF76_21740, A0A6I3WI84)
  octanoyl-[ACP] + L-lysyl-[protein] = N(6)-octanoyl-L-lysyl-[protein] + holo-[ACP] + H(+) [RHEA:17665]
Step 2 of 2: lipoyl synthase (EC 2.8.1.8). Genes: lipA (GNF76_21745, A0A6I3W8G3)
  [[Fe-S] cluster scaffold protein carrying a second [4Fe-4S](2+) cluster] + N(6)-octanoyl-L-lysyl-[protein] + 2 oxidized [2Fe-2S]-[ferredoxin] + 2 S-adenosyl-L-methionine + 4 H(+) = [[Fe-S] cluster scaffold protein] + N(6)-[(R)-dihydrolipoyl]-L-lysyl-[protein] + 4 Fe(3+) + 2 hydrogen sulfide + 2 5'-deoxyadenosine + 2 L-methionine + 2 reduced [2Fe-2S]-[ferredoxin] [RHEA:16585]
